Pag.A01G002272.5.v3.1
Organism: Populus alba x Populus glandulosa

Receptors in cell-cell communication lists:
Pag.B03G001642.5.v3.1: listed by PlantPhoneDB; from orthologs
Pag.B10G002183.2.v3.1: listed by PlantPhoneDB; from orthologs